Nucleotide metabolism > pyrimidines > salvage pathway > uracil phosphoribosyltransferase (UPP)
Chara braunii, MapMan bin assignment (PLAZA 5.0)

Identifier: 6.2.2.2
Parent bin: Nucleotide metabolism > pyrimidines > salvage pathway

Genes assigned to this bin (1):
- CBR_g17719
